Carbohydrate-active enzymes of one genome, by CAZy family (locus or protein name [GenBank protein]).
Glycoside Hydrolases (GH) in 18 proteins; GlycosylTransferases (GT) in 21 proteins; Carbohydrate Esterases (CE) in 2 proteins; Carbohydrate-Binding Modules (CBM) in 5 proteins

GH1 (4): GQS62_08890 [QGZ70900.1]; GQS62_03050 [QGZ69864.1]; GQS62_00575 [QGZ69414.1]; GQS62_01370 [QGZ69553.1]
GH2 (1): GQS62_01005 [QGZ69486.1]
GH13 (1): GQS62_09040 (TreC) [QGZ70928.1]
GH25 (3): GQS62_04155 [QGZ70045.1]; GQS62_04700 [QGZ70144.1]; GQS62_03080 [QGZ69870.1]
GH32 (1): GQS62_02815 [QGZ69824.1]
GH65 (1): GQS62_05215 [QGZ70235.1]
GH73 (2): GQS62_02400 [QGZ70987.1]; GQS62_06915 [QGZ71035.1]
GH91 (1): GQS62_02820 [QGZ69825.1]
GH126 (1): GQS62_01695 [QGZ69614.1]
GH170 (1): GQS62_01125 [QGZ69509.1]
GHnc (1): GQS62_04105 [QGZ70035.1]
GT2 (6): GQS62_08080 [QGZ70745.1]; GQS62_00660 [QGZ69427.1]; GQS62_01710 [QGZ69617.1]; GQS62_08085 [QGZ70746.1]; GQS62_03025 [QGZ69859.1]; GQS62_00435 [QGZ69390.1]
GT4 (5): GQS62_01100 [QGZ69504.1]; GQS62_03210 [QGZ69893.1]; GQS62_02995 [QGZ69854.1]; GQS62_01095 [QGZ69503.1]; GQS62_03205 [QGZ69892.1]
GT8+GT8 (1): GQS62_01055 [QGZ69495.1]
GT26 (1): GQS62_07700 [QGZ70682.1]
GT28 (1): GQS62_05970 (MurG) [QGZ70377.1]
GT51 (2): GQS62_05020 [QGZ70204.1]; GQS62_03500 [QGZ70998.1]
GT111 (1): GQS62_02990 [QGZ69853.1]
GT113 (1): GQS62_03005 [QGZ69855.1]
GT119 (2): GQS62_05815 [QGZ70346.1]; GQS62_06595 [QGZ70481.1]
GT125 (1): GQS62_03010 [QGZ69856.1]
CE9 (2): GQS62_07710 (NagA) [QGZ70684.1]; GQS62_08785 (NagA) [QGZ70879.1]
CBM50 (3): GQS62_05450 [QGZ70277.1]; GQS62_00150 [QGZ69342.1]; GQS62_06805 [QGZ70519.1]
CBM50+CBM50 (1): GQS62_05855 [QGZ70354.1]
CBM50+GHnc (1): GQS62_06810 [QGZ70520.1]

The entry described above is Pediococcus pentosaceus GDIAS001.